hereditary spastic paraplegia 57
Mus musculus, Rat Genome Database disease ontology annotations

A hereditary spastic paraplegia that has material basis in mutation in the TFG gene on chromosome 3q12.

Identifier: DOID:0110809
Synonyms: autosomal recessive spastic paraplegia 57; autosomal recessive spastic paraplegia type 57; SPG57
Parent terms: is a autosomal recessive disease; is a hereditary spastic paraplegia
Evidence codes: ISO sequence orthology

Genes annotated directly (1):
- Tfg (Trk-fused gene): ISO from OMIM; ISO from ClinVar PMID:17576681
